Organism: Sphenodon punctatus. Proteins placed by automatic annotation (unreviewed entries).

Member: medium-chain acyl-CoA dehydrogenase (EC 1.3.8.7). Genes: ENSSPUG00000007941.1 (A0A8D0L5I8)
  hexanoyl-CoA + oxidized [electron-transfer flavoprotein] + H(+) = (2E)-hexenoyl-CoA + reduced [electron-transfer flavoprotein] [RHEA:43464]
  oxidized [electron-transfer flavoprotein] + hexadecanoyl-CoA + H(+) = (2E)-hexadecenoyl-CoA + reduced [electron-transfer flavoprotein] [RHEA:43448]
  tetradecanoyl-CoA + oxidized [electron-transfer flavoprotein] + H(+) = (2E)-tetradecenoyl-CoA + reduced [electron-transfer flavoprotein] [RHEA:47316]
  dodecanoyl-CoA + oxidized [electron-transfer flavoprotein] + H(+) = (2E)-dodecenoyl-CoA + reduced [electron-transfer flavoprotein] [RHEA:47296]
  a medium-chain 2,3-saturated fatty acyl-CoA + oxidized [electron-transfer flavoprotein] + H(+) = a medium-chain (2E)-enoyl-CoA + reduced [electron-transfer flavoprotein] [RHEA:14477]
  pentanoyl-CoA + oxidized [electron-transfer flavoprotein] + H(+) = (2E)-pentenoyl-CoA + reduced [electron-transfer flavoprotein] [RHEA:43456]
  decanoyl-CoA + oxidized [electron-transfer flavoprotein] + H(+) = (2E)-decenoyl-CoA + reduced [electron-transfer flavoprotein] [RHEA:48176]
  octanoyl-CoA + oxidized [electron-transfer flavoprotein] + H(+) = (2E)-octenoyl-CoA + reduced [electron-transfer flavoprotein] [RHEA:48180]
Member: long-chain-acyl-CoA dehydrogenase (EC 1.3.8.8). Genes: ENSSPUG00000013975.1 (A0A8D0HAM8)
  hexanoyl-CoA + oxidized [electron-transfer flavoprotein] + H(+) = (2E)-hexenoyl-CoA + reduced [electron-transfer flavoprotein] [RHEA:43464]
  oxidized [electron-transfer flavoprotein] + hexadecanoyl-CoA + H(+) = (2E)-hexadecenoyl-CoA + reduced [electron-transfer flavoprotein] [RHEA:43448]
  tetradecanoyl-CoA + oxidized [electron-transfer flavoprotein] + H(+) = (2E)-tetradecenoyl-CoA + reduced [electron-transfer flavoprotein] [RHEA:47316]
  dodecanoyl-CoA + oxidized [electron-transfer flavoprotein] + H(+) = (2E)-dodecenoyl-CoA + reduced [electron-transfer flavoprotein] [RHEA:47296]
  decanoyl-CoA + oxidized [electron-transfer flavoprotein] + H(+) = (2E)-decenoyl-CoA + reduced [electron-transfer flavoprotein] [RHEA:48176]
  octanoyl-CoA + oxidized [electron-transfer flavoprotein] + H(+) = (2E)-octenoyl-CoA + reduced [electron-transfer flavoprotein] [RHEA:48180]
  eicosanoyl-CoA + oxidized [electron-transfer flavoprotein] + H(+) = (2E)-eicosenoyl-CoA + reduced [electron-transfer flavoprotein] [RHEA:47236]
  octadecanoyl-CoA + oxidized [electron-transfer flavoprotein] + H(+) = (2E)-octadecenoyl-CoA + reduced [electron-transfer flavoprotein] [RHEA:47240]
  a long-chain 2,3-saturated fatty acyl-CoA + oxidized [electron-transfer flavoprotein] + H(+) = a long-chain (2E)-enoyl-CoA + reduced [electron-transfer flavoprotein] [RHEA:17721]
  oxidized [electron-transfer flavoprotein] + (9Z)-octadecenoyl-CoA + H(+) = (2E,9Z)-octadecadienoyl-CoA + reduced [electron-transfer flavoprotein] [RHEA:47300]
  (5Z)-tetradecenoyl-CoA + oxidized [electron-transfer flavoprotein] + H(+) = (2E,5Z)-tetradecadienoyl-CoA + reduced [electron-transfer flavoprotein] [RHEA:47448]
  docosanoyl-CoA + oxidized [electron-transfer flavoprotein] + H(+) = (2E)-docosenoyl-CoA + reduced [electron-transfer flavoprotein] [RHEA:47228]
  tetracosanoyl-CoA + oxidized [electron-transfer flavoprotein] + H(+) = (2E)-tetracosenoyl-CoA + reduced [electron-transfer flavoprotein] [RHEA:47232]
Member: long-chain-acyl-CoA dehydrogenase (EC 1.3.8.8). Genes: ENSSPUG00000013975.1 (A0A8D0HBE4)
  hexanoyl-CoA + oxidized [electron-transfer flavoprotein] + H(+) = (2E)-hexenoyl-CoA + reduced [electron-transfer flavoprotein] [RHEA:43464]
  tetradecanoyl-CoA + oxidized [electron-transfer flavoprotein] + H(+) = (2E)-tetradecenoyl-CoA + reduced [electron-transfer flavoprotein] [RHEA:47316]
  oxidized [electron-transfer flavoprotein] + hexadecanoyl-CoA + H(+) = (2E)-hexadecenoyl-CoA + reduced [electron-transfer flavoprotein] [RHEA:43448]
  dodecanoyl-CoA + oxidized [electron-transfer flavoprotein] + H(+) = (2E)-dodecenoyl-CoA + reduced [electron-transfer flavoprotein] [RHEA:47296]
  decanoyl-CoA + oxidized [electron-transfer flavoprotein] + H(+) = (2E)-decenoyl-CoA + reduced [electron-transfer flavoprotein] [RHEA:48176]
  octanoyl-CoA + oxidized [electron-transfer flavoprotein] + H(+) = (2E)-octenoyl-CoA + reduced [electron-transfer flavoprotein] [RHEA:48180]
  eicosanoyl-CoA + oxidized [electron-transfer flavoprotein] + H(+) = (2E)-eicosenoyl-CoA + reduced [electron-transfer flavoprotein] [RHEA:47236]
  octadecanoyl-CoA + oxidized [electron-transfer flavoprotein] + H(+) = (2E)-octadecenoyl-CoA + reduced [electron-transfer flavoprotein] [RHEA:47240]
  oxidized [electron-transfer flavoprotein] + (9Z)-octadecenoyl-CoA + H(+) = (2E,9Z)-octadecadienoyl-CoA + reduced [electron-transfer flavoprotein] [RHEA:47300]
  a long-chain 2,3-saturated fatty acyl-CoA + oxidized [electron-transfer flavoprotein] + H(+) = a long-chain (2E)-enoyl-CoA + reduced [electron-transfer flavoprotein] [RHEA:17721]
  (5Z)-tetradecenoyl-CoA + oxidized [electron-transfer flavoprotein] + H(+) = (2E,5Z)-tetradecadienoyl-CoA + reduced [electron-transfer flavoprotein] [RHEA:47448]
  docosanoyl-CoA + oxidized [electron-transfer flavoprotein] + H(+) = (2E)-docosenoyl-CoA + reduced [electron-transfer flavoprotein] [RHEA:47228]
  tetracosanoyl-CoA + oxidized [electron-transfer flavoprotein] + H(+) = (2E)-tetracosenoyl-CoA + reduced [electron-transfer flavoprotein] [RHEA:47232]

Pathway: mitochondrial fatty acid beta-oxidation (lipid metabolism) in Sphenodon punctatus.
